KBase model GCF_001262075.1: Inorganic Ion Transport and Metabolism
Organism: Ottowia sp. oral taxon 894
8 reactions and 13 genes.
The model file names no subsystems; reactions are grouped by the subsystem or pathway that their identifiers have in BiGG, VMH, KEGG or MetaCyc, so a group may be only a fragment of its pathway.

reaction | equation | compartment | EC | gene rule | PMID
Cadmium-translocating P-type ATPase | H2O [cytosol] + ATP [cytosol] + Cd2+ [cytosol] → ADP [cytosol] + Phosphate [cytosol] + H+ [cytosol] + Cd2+ [extracellular space] | several | 3.6.3.3, 3.6.3.46, 3.A.3.-.- | ADJ79_RS04070 and ADJ79_RS05475 and ADJ79_RS02595 and ADJ79_RS06270 | -
iron (II) transport via ABC system | H2O [cytosol] + ATP [cytosol] + Fe2+ [extracellular space] → ADP [cytosol] + Phosphate [cytosol] + H+ [cytosol] + Fe2+ [cytosol] | several | - | ADJ79_RS06770 | -
phosphate-transporting ATPase | H2O [cytosol] + ATP [cytosol] + Phosphate [extracellular space] ⇌ ADP [cytosol] + 2 Phosphate [cytosol] + H+ [cytosol] | several | 3.6.3.27, 3.A.1.7.-, 7.3.2.1 | ADJ79_RS10730 | -
zinc transport via ABC system | H2O [cytosol] + ATP [cytosol] + Zn2+ [extracellular space] → ADP [cytosol] + Phosphate [cytosol] + Zn2+ [cytosol] + H+ [cytosol] | several | 3.A.1.15.-, 7.2.2.s | ADJ79_RS06685 and ADJ79_RS06680 and ADJ79_RS06690 | -
sulfate-transporting ATPase | H2O [cytosol] + ATP [cytosol] + Sulfate [extracellular space] → ADP [cytosol] + Phosphate [cytosol] + Sulfate [cytosol] + H+ [cytosol] | several | 3.6.3.25 | ADJ79_RS00325 and ADJ79_RS00320 and ADJ79_RS00330 and ADJ79_RS00340 | -
ATP phosphohydrolase (ferric-ion-transporting) | H2O [cytosol] + ATP [cytosol] + fe3 [extracellular space] → ADP [cytosol] + Phosphate [cytosol] + H+ [cytosol] + fe3 [cytosol] | several | 3.6.3.30, 7.2.2.e | - | -
Mercury (Hg+2) ABC transporter | H2O [cytosol] + ATP [cytosol] + Hg2+ [cytosol] → ADP [cytosol] + Phosphate [cytosol] + H+ [cytosol] + Hg2+ [extracellular space] | several | - | ADJ79_RS04070 and ADJ79_RS05475 and ADJ79_RS02595 and ADJ79_RS06270 | -
thiosulfate transport via ABC system | H2O [cytosol] + ATP [cytosol] + H2S2O3 [extracellular space] → ADP [cytosol] + Phosphate [cytosol] + H+ [cytosol] + H2S2O3 [cytosol] | several | 3.6.3.25, 7.3.2.d | ADJ79_RS00320 or ADJ79_RS00340 | -

Genes: ADJ79_RS04070, ADJ79_RS05475, ADJ79_RS02595, ADJ79_RS06270, ADJ79_RS06770, ADJ79_RS10730, ADJ79_RS06685, ADJ79_RS06680, ADJ79_RS06690, ADJ79_RS00325, ADJ79_RS00320, ADJ79_RS00330, ADJ79_RS00340